# RNA processing > organelle machinery > RNA modification > C-to-U RNA editing > PPR-type RNA editing factor activities > RNA editing factor (OTP85)

Organism: Digitaria exilis
Source: MapMan bin assignment (PLAZA 5.0)

Genes assigned to this bin (2):
- Dexi9A01G0005380
- Dexi9B01G0005170

Identifier: 16.11.3.3.4.50
Parent bin: RNA processing > organelle machinery > RNA modification > C-to-U RNA editing > PPR-type RNA editing factor activities
